Protein modification > phosphorylation > TKL protein kinase superfamily > G-Lectin protein kinase families > protein kinase (SD-1)
Quercus lobata, MapMan bin assignment (PLAZA 5.0)

Identifier: 18.4.1.24.1
Parent bin: Protein modification > phosphorylation > TKL protein kinase superfamily > G-Lectin protein kinase families

Genes assigned to this bin (115):
QL08p035035, LOC115950330, QL08p017037, LOC115967891, QL05p074780, LOC115960236, QL05p079373, QL08p034919, QL04p064474, QL05p078864, LOC115958346, QL08p035860, LOC115954728, LOC115958308, QL08p034848, QL12p002551, LOC115956508, QL08p016372, QL05p080344, LOC115954726, LOC115988474, LOC115977475, LOC115989643, LOC115991518, QL12p002685,
QL08p016291, QL08p016162, QL08p034717, QL10p053148, LOC115968970, QL08p017002, LOC115967514, LOC115992307, QL08p035644, QL02p099089, LOC115992309, LOC115991775, QL03p072489, LOC115991638, LOC115994406, QL11p048873, QL08p035920, QL02p000827, QL11p048857, LOC115987603, QL05p079323, QL11p048933, QL09p054029, LOC115960235, QL05p080000,
QL08p016402, QL02p099073, LOC115958312, QL11p033785, LOC115960338, QL11p048809, LOC115991692, QL08p015669, QL05p079128, QL05p079109, LOC115954680, LOC115954992, QL05p079387, LOC115989146, QL11p012400, QL02p098940, LOC115969718, QL05p078297, QL12p013595, QL11p048962, QL08p015038, LOC115954931, LOC115960340, QL08p035483, QL05p023275,
LOC115955219, QL05p078958, LOC115954991, QL05p079522, LOC115955485, QL05p079619, QL08p016860, LOC115955217, LOC115958415, QL05p080297, QL11p048988, QL03p057274, QL08p035154, LOC115959528, LOC115955660, QL08p016260, LOC115958307, QL03p006025, QL05p079206, QL02p099030, QL05p079711, RK3, QL05p008107, LOC115958414, QL08p017904,
QL02p099038, LOC115989640, LOC115984381, LOC115984382, QL05p008129, LOC115994405, LOC115958344, QL08p016065, QL02p087629, LOC115955484, LOC115955218, QL05p079071, QL09p046811, LOC115973371, B120
